A KEGG organism pathway
Organism: Burkholderia semiarida (Prokaryotes > Bacteria > Betaproteobacteria > Burkholderia)
Projected from a reference pathway through KEGG orthologs, so not all of it need apply to this organism.
Only part of this genome's gene assignments is listed here.

## Reaction sequence 1 (genes listed for only part of it)
1. D-Glucose 1-phosphate => dTDP-glucose. dTTP + D-Glucose 1-phosphate <=> Diphosphate + dTDP-glucose (R02328, EC 2.7.7.24). Catalysed by glucose-1-phosphate thymidylyltransferase: rfbA (R0290_04165).
2. dTDP-glucose => dTDP-4-oxo-6-deoxy-D-glucose. dTDP-glucose <=> dTDP-4-oxo-6-deoxy-D-glucose + H2O (R06513, EC 4.2.1.46). Catalysed by dTDP-glucose 4,6-dehydratase: rfbB (R0290_04160).
3. dTDP-4-oxo-6-deoxy-D-glucose <=> dTDP-4-dehydro-beta-L-rhamnose (R06514, EC 5.1.3.13). Catalysed by dTDP-4-dehydrorhamnose 3,5-epimerase: rfbC (R0290_04170).
4. dTDP-4-dehydro-beta-L-rhamnose => dTDP-L-rhamnose. Reaction R02777.

Name of this pathway: Polyketide sugar unit biosynthesis - Burkholderia semiarida
KEGG pathway bser00523
Class: Metabolism > Metabolism of terpenoids and polyketides

## Modules complete in this genome
- dTDP-L-Rha biosynthesis, Glc-1P => dTDP-L-Rha (M00793)
